Organism: Isoptericola jiangsuensis. Proteins placed by automatic annotation (unreviewed entries).

Sub-pathway: glycine from L-serine
Step 1 of 1: glycine hydroxymethyltransferase (EC 2.1.2.1). Genes: glyA (ATJ88_1025, A0A2A9ETA1)
  (6R)-5,10-methylene-5,6,7,8-tetrahydrofolate + glycine + H2O = (6S)-5,6,7,8-tetrahydrofolate + L-serine [RHEA:15481]

Pathway: glycine biosynthesis (amino-acid biosynthesis) in Isoptericola jiangsuensis.
